L-cysteine biosynthesis in Alicyclobacillus tolerans

Class: Amino-acid biosynthesis. Proteins placed by automatic annotation (unreviewed entries).

Sub-pathway: L-cysteine from L-serine
Step 2 of 2: cysteine synthase (EC 2.5.1.47). Genes: SAMN05443507_11841 (A0A1M6U2L6)
  O-acetyl-L-serine + hydrogen sulfide = L-cysteine + acetate [RHEA:14829]
